Organism: Zea mays CML277
Source: MaizeGDB_E2P2_CML277 E2P2 pathway table (computationally predicted pathway/genome database)

Reactions in order:
1. H2O + α-D-glucopyranose 1-phosphate => phosphate + D-glucopyranose (EC 3.1.3.10; location: periplasm (sensu Gram-negative Bacteria), cytosol)
   no enzyme is linked to this step in the database
2. a ubiquinone [inner membrane (sensu Gram-negative Bacteria)] + D-glucopyranose [out] => a ubiquinol [inner membrane (sensu Gram-negative Bacteria)] + D-glucono-1,5-lactone [out] (EC 1.1.5.2; location: inner membrane (sensu Gram-negative Bacteria))
   enzyme: quinoprotein glucose dehydrogenase (PQQ, quinone), encoded by Zm00024ab136170, Zm00024ab308090
3. D-glucono-1,5-lactone + H2O => H+ + D-gluconate (EC 3.1.1.17; spontaneous)
   enzyme: gluconolactonase, encoded by Zm00024ab427370
4. D-glucopyranose + ATP => D-glucopyranose 6-phosphate + ADP + H+ (EC 2.7.1.1, 2.7.1.2)
   enzyme: hexokinase, encoded by Zm00024ab078100, Zm00024ab123230, Zm00024ab144290, Zm00024ab156240, Zm00024ab157200, Zm00024ab288900, Zm00024ab290490, Zm00024ab299090, Zm00024ab361330, Zm00024ab371230, Zm00024ab391150, Zm00024ab437150
   follows step 1
5. α-D-glucopyranose 1-phosphate <=> D-glucopyranose 6-phosphate (EC 5.4.2.2)
   enzyme: phosphoglucomutase (alpha-D-glucose-1,6-bisphosphate-dependent), encoded by Zm00024ab055950, Zm00024ab162530, Zm00024ab219860, Zm00024ab279670, Zm00024ab312500, Zm00024ab315250

Genes (21): Zm00024ab136170, Zm00024ab308090, Zm00024ab427370, Zm00024ab078100, Zm00024ab123230, Zm00024ab144290, Zm00024ab156240, Zm00024ab157200, Zm00024ab288900, Zm00024ab290490, Zm00024ab299090, Zm00024ab361330, Zm00024ab371230, Zm00024ab391150, Zm00024ab437150, Zm00024ab055950, Zm00024ab162530, Zm00024ab219860, Zm00024ab279670, Zm00024ab312500, Zm00024ab315250

The pathway described above is: glucose and glucose-1-phosphate degradation

Identifier: GLUCOSE1PMETAB-PWY
Pathway class: Sugar Degradation
Linked pathways: α-D-glucopyranose 1-phosphate -> glycogen degradation I -> D-galactose degradation I (Leloir pathway)
Evidence in the reference record: experimental

Summary (from the reference record of this pathway):
General Background

It is well known that Escherichia coli can use glucose as a sole source of carbon and energy. The D isomer of glucose is widely found in nature and the β-D-glucopyranose anomer is predominant in aqueous solution [Franks87]. Exogenous β-D-glucopyranose enters the cell through outer membrane porins and is then actively transported into the cell via the inner membrane phosphotransferase system (PTS) which transforms it into β-D-glucose 6-phosphate as it crosses the cell membrane. β-D-glucose 6-phosphate is also produced biosynthetically during gluconeogenesis. β-D-glucose 6-phosphate is one of the basic precursor metabolites for biosynthetic pathways. It is also a substrate for the central degradative pathways glycolysis and the pentose phosphate cycle.

Escherichia coli can also grow on exogenously supplied glucose-1-phosphate (minimal medium containing glucose 1-phosphate) as sole carbon source [PMID 1648777]. Endogenous α-D-glucopyranose 1-phosphate is an intermediate in the metabolism of glycogen and D-galactose. It is a building block for the sugar nucleotide UDP-α-D-glucose, which is used in some biosynthetic pathways. Reviewed by Mayer, C. and W. Boos in [ECOSAL] (see below).

About This Pathway

The dashed line connecting D-glucose with β-D-glucopyranose is meant to show that the pathway is possible, but incompletely defined. The anomeric form (α or β) of the D-glucose product of EC 3.1.3.10 is not specified by the EC and it was not found in the literature for the indicated phosphatases. However, if α-D-glucopyranose is produced, it may either spontaneously convert to β-D-glucopyranose, or Escherichia coli aldose-1-epimerase (mutarotase, EC 5.1.3.3) could convert it to β-D-glucopyranose [PMID 7966338] and in [PMID 4711601].

Substrates β-D-glucopyranose and α-D-glucopyranose 1-phosphate may be derived from exogenous sources, or endogenously produced, as indicated by the input pathway links. In general, the ability to utilize sugars and their modes of utilization are strain-dependent in Escherichia coli.

Exogenous β-D-glucopyranose uptake via the PTS curbs the utilization of other exogenous sugars, which is known as the glucose effect. This effect is lost if β-D-glucopyranose becomes limiting. Under these conditions β-D-glucopyranose can also enter the cell without phosphorylation, via outer membrane porins and the Mgl ABC transporter (not shown).

Endogenous β-D-glucopyranose can be produced by pathways for the degradation of glucose-containing disaccharides such as maltose (see pathway glycogen degradation I) α,α-trehalose, α-lactose and melibiose, as shown in the pathway links. In contrast to exogenous β-D-glucopyranose which is phosphorylated by the PTS, endogenous β-D-glucopyranose is phosphorylated by glucokinase before entering central metabolism, as shown in the pathway links (in [PMID 9023215]). More recently, a role for glucokinase and glucose in a complex regulatory mechanism for maltose utilization involving Glk, MalT, Mlc and PtsG has been proposed [PMID 19028900].

It is possible that high levels of β-D-glucopyranose could accumulate inside the cell under certain conditions. It has been shown that the maltose acetyltransferase product of gene maa efficiently acetylates both maltose and β-D-glucopyranose (not shown). Evidence suggests that acetylation could be a detoxification mechanism in which acetylated β-D-glucopyranose diffuses from the cell [PMID 7012137, 1856235].

There is evidence that β-D-glucopyranose can be oxidized to D-glucono-1,5-lactone (glucono-δ-lactone) by inner membrane glucose dehydrogenase. However, the fate of the D-glucono-1,5-lactone remains unclear. It has been reported that membrane vesicles from glucose-grown Escherichia coli oxidized glucose to gluconate in the presence of pyrroloquinoline quinone, a cofactor for glucose dehydrogenase [PMID 3926746]. A gluconolactonase (EC 3.1.1.17) has been partially characterized in Escherichia coli, but its D-gluconate product was not specifically identified [PMID 4625870] and no gene encoding this enzyme has been identified. D-gluconate can be degraded by a glucose utilization pathway that was described early [PMID 14882337], as shown in the pathway link. In addition, more recent work suggested possible excretion of D-gluconate although this compound was not specifically identified [PMID 20215780].

α-D-glucopyranose 1-phosphate is reversibly converted by phosphoglucomutase to α-D-glucose 6-phosphate. α-D-glucopyranose 1-phosphate is used in glycogen biosynthesis (see glycogen biosynthesis I (from ADP-D-Glucose)) and is produced during glycogen degradation (see glycogen degradation I). α-D-glucose 6-phosphate may spontaneously convert to β-D-glucose 6-phosphate in the physiological pH range [PMID 14275652]. In addition, a glucose-6-phosphate 1-epimerase had been identified in Escherichia coli ATCC 9637 that could catalyze this production of β-D-glucose 6-phosphate.

Several phosphatases may catalyze the production of D-glucose (anomeric form unspecified) from α-D-glucopyranose 1-phosphate. The product of gene agp is a periplasmic enzyme that scavenges glucose and allows Escherichia coli to grow with glucose-1-phosphate as sole carbon source [PMID 1648777] and in [PMID 12782623].

Reviewed in Mayer, C. and W. Boos (2005) "Hexose/Pentose and Hexitol/Pentitol Metabolism." EcoSal module 3.4.1 [ECOSAL].
